Organism: Tripterygium wilfordii
Source: MapMan bin assignment (PLAZA 5.0)

Genes assigned to this bin (1):
- TWI63G1440

MapMan bin: Amino acid metabolism > biosynthesis > glutamate family > histidine > histidinol dehydrogenase
Identifier: 4.1.1.2.9
Parent bin: Amino acid metabolism > biosynthesis > glutamate family > histidine
